A KEGG organism pathway
Organism: Candidatus Planktophila lacus (Prokaryotes > Bacteria > Actinomycetota > Planktophila)
Derived from the reference map by orthology, which does not show that the pathway is active here.

Reactions:
Succinate + Quinone => Fumarate + Hydroquinone. Quinone + Succinate <=> Hydroquinone + Fumarate (R02164, EC 1.3.5.1). Catalysed by succinate dehydrogenase flavoprotein subunit: A1s21148_07215; succinate dehydrogenase iron-sulfur subunit: A1s21148_07210.
Ubiquinone + NADH + H+ => Ubiquinol + NAD+. Ubiquinone + NADH + H+ + 4 H+ <=> Ubiquinol + NAD+ + 4 H+ (R11945, EC 7.1.1.2). Catalysed by NADH-quinone oxidoreductase subunit A: A1s21148_06435; NADH-quinone oxidoreductase subunit B: A1s21148_06430; NADH-quinone oxidoreductase subunit C: A1s21148_06425; NADH-quinone oxidoreductase subunit D: A1s21148_06420; NADH-quinone oxidoreductase subunit E: A1s21148_06415; NADH-quinone oxidoreductase subunit F: A1s21148_06410; NADH-quinone oxidoreductase subunit G: A1s21148_06405; NADH-quinone oxidoreductase subunit H: A1s21148_06400; NADH-quinone oxidoreductase subunit I: A1s21148_06395; NADH-quinone oxidoreductase subunit J: A1s21148_06390; NADH-quinone oxidoreductase subunit K: A1s21148_06385; NADH-quinone oxidoreductase subunit L: A1s21148_06380; NADH-quinone oxidoreductase subunit M: A1s21148_06375; NADH-quinone oxidoreductase subunit N: A1s21148_06370.

Other genes on the map:
A1s21148_00600: NADH dehydrogenase [K03885; EC 1.6.5.9]
A1s21148_04030: ubiquinol-cytochrome c reductase iron-sulfur subunit [K03890; EC 7.1.1.8]
A1s21148_04035: ubiquinol-cytochrome c reductase cytochrome b subunit [K03891; EC 7.1.1.8]
A1s21148_04025: ubiquinol-cytochrome c reductase cytochrome c subunit [K03889; EC 7.1.1.8]
A1s21148_06665: protoheme IX farnesyltransferase [K02257; EC 2.5.1.141]
A1s21148_04045: cytochrome C oxidase subunit IV [K27109; EC 7.1.1.9]
A1s21148_04020: cytochrome c oxidase subunit III [K02276; EC 7.1.1.9]
A1s21148_04050: cytochrome c oxidase subunit I [K02274; EC 7.1.1.9]
A1s21148_04055: cytochrome c oxidase subunit II [K02275; EC 7.1.1.9]
A1s21148_03260: cytochrome c oxidase assembly protein subunit 15 [K02259; EC 1.17.99.9]
A1s21148_01470: F-type H+-transporting ATPase subunit alpha [K02111; EC 7.1.2.2, 7.2.2.1]
A1s21148_01480: F-type H+-transporting ATPase subunit beta [K02112; EC 7.1.2.2, 7.2.2.1]
A1s21148_01475: F-type H+-transporting ATPase subunit gamma [K02115]
A1s21148_01465: F-type H+-transporting ATPase subunit delta [K02113]
A1s21148_01485: F-type H+-transporting ATPase subunit epsilon [K02114]
A1s21148_01450: F-type H+-transporting ATPase subunit a [K02108]
A1s21148_01460: F-type H+-transporting ATPase subunit b [K02109]
A1s21148_01455: F-type H+-transporting ATPase subunit c [K02110]
A1s21148_05025: inorganic pyrophosphatase [K01507; EC 3.6.1.1]
A1s21148_00570: polyphosphate kinase [K00937; EC 2.7.4.1]

This pathway is Oxidative phosphorylation - Candidatus Planktophila lacus.
KEGG pathway plan00190
Class: Metabolism > Energy metabolism

Modules complete in this genome:
NADH:quinone oxidoreductase, prokaryotes (M00144)
Cytochrome bc1 complex respiratory unit (M00151)
Cytochrome c oxidase, prokaryotes (M00155)
F-type ATPase, prokaryotes and chloroplasts (M00157)
